L-serine biosynthesis in Robertmurraya kyonggiensis

Class: Amino-acid biosynthesis. Proteins placed by automatic annotation (unreviewed entries).

Sub-pathway: L-serine from 3-phospho-D-glycerate
Step 1 of 3: phosphoglycerate dehydrogenase (EC 1.1.1.95); 2-oxoglutarate reductase (EC 1.1.1.399). Genes: FA727_09555 (A0A4U1DBZ4)
  (2R)-3-phosphoglycerate + NAD(+) = 3-phosphooxypyruvate + NADH + H(+) [RHEA:12641]
  (R)-2-hydroxyglutarate + NAD(+) = 2-oxoglutarate + NADH + H(+) [RHEA:49612]
Step 2 of 3: phosphoserine transaminase (EC 2.6.1.52). Genes: serC (FA727_00980, A0A4U1D6G9)
  O-phospho-L-serine + 2-oxoglutarate = 3-phosphooxypyruvate + L-glutamate [RHEA:14329]
  4-(phosphooxy)-L-threonine + 2-oxoglutarate = (R)-3-hydroxy-2-oxo-4-phosphooxybutanoate + L-glutamate [RHEA:16573]
